A KEGG organism pathway
Organism: Rhizoctonia solani (Eukaryotes > Fungi > Basidiomycetes > Agaricomycetes)
Projected from a reference pathway through KEGG orthologs, so not all of it need apply to this organism.
Only part of this genome's gene assignments is listed here.

Reaction sequence 1 (genes listed for only part of it):
Step 1: L-Tryptophan => L-Formylkynurenine. L-Tryptophan + Oxygen <=> L-Formylkynurenine (R00678, EC 1.13.11.52). Catalysed by indoleamine 2,3-dioxygenase: RhiXN_02473, RhiXN_02769, RhiXN_02832, RhiXN_04477.
Step 2: L-Formylkynurenine => L-Kynurenine. Reaction R01959.
Step 3: L-Kynurenine => 3-Hydroxy-L-kynurenine. L-Kynurenine + Oxygen + NADPH + H+ <=> 3-Hydroxy-L-kynurenine + NADP+ + H2O (R01960, EC 1.14.13.9). Catalysed by kynurenine 3-monooxygenase: RhiXN_01546.
Step 4: 3-Hydroxy-L-kynurenine => 3-Hydroxyanthranilate. 3-Hydroxy-L-kynurenine + H2O <=> 3-Hydroxyanthranilate + L-Alanine (R02668, EC 3.7.1.3). Catalysed by kynureninase: RhiXN_01547.
Step 5: 3-Hydroxyanthranilate => 2-Amino-3-carboxymuconate semialdehyde. 3-Hydroxyanthranilate + Oxygen <=> 2-Amino-3-carboxymuconate semialdehyde (R02665, EC 1.13.11.6). Catalysed by 3-hydroxyanthranilate 3,4-dioxygenase: RhiXN_09723.
Step 6: 2-Amino-3-carboxymuconate semialdehyde => 2-Aminomuconate semialdehyde. Reaction R04323.
Step 7: 2-Aminomuconate semialdehyde => 2-Aminomuconate. Reaction R03889.

Further reactions:
- 5-Hydroxy-L-tryptophan => Serotonin. 5-Hydroxy-L-tryptophan <=> Serotonin + CO2 (R02701, EC 4.1.1.28). Catalysed by aromatic-L-amino-acid/L-tryptophan decarboxylase: RhiXN_06295.
- L-Tryptophan => Tryptamine. L-Tryptophan <=> Tryptamine + CO2 (R00685, EC 4.1.1.105, 4.1.1.28). Catalysed by aromatic-L-amino-acid/L-tryptophan decarboxylase: RhiXN_06295.
- 3-Hydroxyanthranilate => Cinnavalininate. 2 3-Hydroxyanthranilate + 4 Oxygen <=> Cinnavalininate + 2 Superoxide + 2 Hydrogen peroxide + 2 H+ (R02670, EC 1.11.1.6). Catalysed by catalase: RhiXN_05999.
- Indole-3-acetaldehyde => Indole-3-acetate. Indole-3-acetaldehyde + NAD+ + H2O <=> Indole-3-acetate + NADH + H+ (R02678, EC 1.2.1.3). Catalysed by aldehyde dehydrogenase (NAD+): RhiXN_00610, RhiXN_00630, RhiXN_01195, RhiXN_01196; aldehyde dehydrogenase family 7 member A1: RhiXN_11030.
- (Indol-3-yl)acetamide => Indole-3-acetate. (Indol-3-yl)acetamide + H2O <=> Indole-3-acetate + Ammonia (R03096, EC 3.5.1.4). Catalysed by amidase: RhiXN_06011, RhiXN_06013, RhiXN_07738, RhiXN_07760, RhiXN_07764, RhiXN_08908, RhiXN_09730, RhiXN_11711.
- L-Tryptophan => Indolepyruvate. L-Tryptophan + 2-Oxoglutarate <=> Indolepyruvate + L-Glutamate (R00684, EC 2.6.1.27). Catalysed by tryptophan aminotransferase: RhiXN_03665.
- 3-Indoleacetonitrile => Indole-3-acetate. 3-Indoleacetonitrile + 2 H2O <=> Indole-3-acetate + Ammonia (R03093, EC 3.5.5.1). Catalysed by nitrilase: RhiXN_03289.
- L-Formylkynurenine => Formylanthranilate. L-Formylkynurenine + H2O <=> Formylanthranilate + L-Alanine (R03936, EC 3.7.1.3). Catalysed by kynureninase: RhiXN_01547.
- L-Kynurenine => Anthranilate. L-Kynurenine + H2O <=> Anthranilate + L-Alanine (R00987, EC 3.7.1.3). Catalysed by kynureninase: RhiXN_01547.
- L-Kynurenine => 4-(2-Aminophenyl)-2,4-dioxobutanoate. L-Kynurenine + 2-Oxoglutarate <=> 4-(2-Aminophenyl)-2,4-dioxobutanoate + L-Glutamate (R01956, EC 2.6.1.7). Catalysed by kynurenine aminotransferase: RhiXN_03984.
- 3-Hydroxy-L-kynurenine => 4-(2-Amino-3-hydroxyphenyl)-2,4-dioxobutanoate. 3-Hydroxy-L-kynurenine + 2-Oxoglutarate <=> 4-(2-Amino-3-hydroxyphenyl)-2,4-dioxobutanoate + L-Glutamate (R04171, EC 2.6.1.7). Catalysed by kynurenine aminotransferase: RhiXN_03984.
- 2-Oxoadipate => Glutaryl-CoA. 2-Oxoadipate + CoA + NAD+ <=> Glutaryl-CoA + CO2 + NADH + H+ (R01933, EC 1.2.1.-). Catalysed by dihydrolipoyl dehydrogenase: RhiXN_12123; 2-oxoglutarate dehydrogenase E2 component (dihydrolipoamide succinyltransferase): RhiXN_00646; 2-oxoadipate dehydrogenase E1 component: RhiXN_00266.
- Glutaryl-CoA => Crotonoyl-CoA. Glutaryl-CoA + Electron-transferring flavoprotein <=> Crotonoyl-CoA + Reduced electron-transferring flavoprotein + CO2 (R02488, EC 1.3.8.6). Catalysed by glutaryl-CoA dehydrogenase: RhiXN_07189.
- Crotonoyl-CoA => (S)-3-Hydroxybutanoyl-CoA. (S)-3-Hydroxybutanoyl-CoA <=> Crotonoyl-CoA + H2O (R03026, EC 4.2.1.17). Catalysed by enoyl-CoA hydratase: RhiXN_00260, RhiXN_06464.
- (S)-3-Hydroxybutanoyl-CoA => Acetoacetyl-CoA. (S)-3-Hydroxybutanoyl-CoA + NAD+ <=> Acetoacetyl-CoA + NADH + H+ (R01975, EC 1.1.1.35). Catalysed by 3-hydroxyacyl-CoA dehydrogenase: RhiXN_02108.
- Acetoacetyl-CoA => Acetyl-CoA. 2 Acetyl-CoA <=> CoA + Acetoacetyl-CoA (R00238, EC 2.3.1.9). Catalysed by acetyl-CoA C-acetyltransferase: RhiXN_00873.
- 5-Hydroxy-L-tryptophan => 5-Hydroxyindolepyruvate. 5-Hydroxy-L-tryptophan + 2-Oxoglutarate <=> 5-Hydroxyindolepyruvate + L-Glutamate (R02700, EC 2.6.1.27). Catalysed by tryptophan aminotransferase: RhiXN_03665.
- 5-Hydroxy-L-tryptophan => 5-Hydroxy-N-formylkynurenine. 5-Hydroxy-L-tryptophan + Oxygen <=> 5-Hydroxy-N-formylkynurenine (R02702, EC 1.13.11.52). Catalysed by indoleamine 2,3-dioxygenase: RhiXN_02473, RhiXN_02769, RhiXN_02832, RhiXN_04477.
- 5-Hydroxykynurenine => 5-Hydroxykynurenamine. 5-Hydroxykynurenamine + CO2 <=> 5-Hydroxykynurenine (R04909, EC 4.1.1.28). Catalysed by aromatic-L-amino-acid/L-tryptophan decarboxylase: RhiXN_06295.
- 5-Hydroxyindoleacetaldehyde => 5-Hydroxyindoleacetate. 5-Hydroxyindoleacetaldehyde + NAD+ + H2O <=> 5-Hydroxyindoleacetate + H+ + NADH (R04903, EC 1.2.1.3). Catalysed by aldehyde dehydrogenase (NAD+): RhiXN_00610, RhiXN_00630, RhiXN_01195, RhiXN_01196; aldehyde dehydrogenase family 7 member A1: RhiXN_11030.
- Serotonin => Formyl-5-hydroxykynurenamine. Serotonin + Oxygen <=> Formyl-5-hydroxykynurenamine (R02909, EC 1.13.11.52). Catalysed by indoleamine 2,3-dioxygenase: RhiXN_02473, RhiXN_02769, RhiXN_02832, RhiXN_04477.
- Melatonin => Formyl-N-acetyl-5-methoxykynurenamine. Melatonin + Oxygen <=> Formyl-N-acetyl-5-methoxykynurenamine (R03628, EC 1.13.11.52). Catalysed by indoleamine 2,3-dioxygenase: RhiXN_02473, RhiXN_02769, RhiXN_02832, RhiXN_04477.
- Melatonin => 6-Hydroxymelatonin. Melatonin + [Reduced NADPH---hemoprotein reductase] + Oxygen <=> 6-Hydroxymelatonin + [Oxidized NADPH---hemoprotein reductase] + H2O (R03629, EC 1.14.14.1). Catalysed by cytochrome P450 / NADPH-cytochrome P450 reductase: RhiXN_08189, RhiXN_09322, RhiXN_09323, RhiXN_09326, RhiXN_09423.

Other genes on the map:
- RhiXN_04072: aminotransferase class I and II protein [K00838; EC 2.6.1.57, 2.6.1.39, 2.6.1.27, 2.6.1.5]

Name of this pathway: Tryptophan metabolism - Rhizoctonia solani
KEGG pathway rsx00380
Class: Metabolism > Amino acid metabolism
